Molybdopterin biosynthesis in Halopolyspora algeriensis

Class: Cofactor biosynthesis. Proteins placed by automatic annotation (unreviewed entries).

Member: molybdopterin molybdotransferase (EC 2.10.1.1). Genes: DFQ14_10642 (A0A368VRC4), DFQ14_106181 (A0A368VS76)
  adenylyl-molybdopterin + molybdate = Mo-molybdopterin + AMP + H(+) [RHEA:35047]
Member: GTP 3',8-cyclase (EC 4.1.99.22). Genes: moaA (DFQ14_10677, A0A368VPE5)
  GTP + AH2 + S-adenosyl-L-methionine = (8S)-3',8-cyclo-7,8-dihydroguanosine 5'-triphosphate + 5'-deoxyadenosine + L-methionine + A + H(+) [RHEA:49576]
Member: cyclic pyranopterin monophosphate synthase (EC 4.6.1.17). Genes: moaC (DFQ14_10671, A0A368VQ15)
  (8S)-3',8-cyclo-7,8-dihydroguanosine 5'-triphosphate = cyclic pyranopterin phosphate + diphosphate [RHEA:49580]
Other members. Genes: DFQ14_10672 (A0A368VRF6)
